Organism: Himantopus himantopus. Proteins placed by automatic annotation (unreviewed entries).

Sub-pathway: D-glucuronate from myo-inositol
Step 1 of 1: inositol oxygenase (EC 1.13.99.1). Genes: Miox (HIMHIM_R04330, A0A7L1LLK5)
  myo-inositol + O2 = D-glucuronate + H2O + H(+) [RHEA:23696]

Pathway: myo-inositol degradation into D-glucuronate (polyol metabolism) in Himantopus himantopus.
